5-phospho-alpha-D-ribose 1-diphosphate biosynthesis in Devosia chinhatensis

Class: Metabolic intermediate biosynthesis. Proteins placed by automatic annotation (unreviewed entries).

Sub-pathway: 5-phospho-alpha-D-ribose 1-diphosphate from D-ribose 5-phosphate (route I)
Step 1 of 1: ribose-phosphate diphosphokinase (EC 2.7.6.1). Genes: prs (VE26_10500, A0A0F5FEF6)
  D-ribose 5-phosphate + ATP = 5-phospho-alpha-D-ribose 1-diphosphate + AMP + H(+) [RHEA:15609]

Sub-pathway: 5-phospho-alpha-D-ribose 1-diphosphate from D-ribose 5-phosphate (route II)
Step 3 of 3: ribose 1,5-bisphosphate phosphokinase (EC 2.7.4.23). Genes: phnN (VE26_16070, A0A0F5FGW7)
  alpha-D-ribose 1,5-bisphosphate + ATP = 5-phospho-alpha-D-ribose 1-diphosphate + ADP [RHEA:20109]

Not placed at a step:
Member: phosphopentomutase (EC 5.4.2.7). Genes: deoB (VE26_16620, A0A0F5FHA7)
  2-deoxy-alpha-D-ribose 1-phosphate = 2-deoxy-D-ribose 5-phosphate [RHEA:27658]
  alpha-D-ribose 1-phosphate = D-ribose 5-phosphate [RHEA:18793]
